UDP-N-acetyl-alpha-D-glucosamine biosynthesis in Methanothrix harundinacea 6Ac

Class: Nucleotide-sugar biosynthesis. Proteins placed by automatic annotation (unreviewed entries).

Sub-pathway: UDP-N-acetyl-alpha-D-glucosamine from N-acetyl-alpha-D-glucosamine 1-phosphate
Step 1 of 1: UDP-N-acetylglucosamine diphosphorylase (EC 2.7.7.23); glucosamine-1-phosphate N-acetyltransferase (EC 2.3.1.157). Genes: Mhar_2268 (G7WRF9)
  N-acetyl-alpha-D-glucosamine 1-phosphate + UTP + H(+) = UDP-N-acetyl-alpha-D-glucosamine + diphosphate [RHEA:13509]
  alpha-D-glucosamine 1-phosphate + acetyl-CoA = N-acetyl-alpha-D-glucosamine 1-phosphate + CoA + H(+) [RHEA:13725]
